# Sulfur metabolism - Hemiscyllium ocellatum (epaulette shark)
KEGG pathway hoc00920
Organism: Hemiscyllium ocellatum (epaulette shark) (Eukaryotes > Animals > other Vertebrates > Cartilaginous fishes)
Genes are placed on KEGG's reference pathway by orthology. The organism may not use every step.
Class: Metabolism > Energy metabolism

Sulfur is an essential element for life and the metabolism of organic sulfur compounds plays an important role in the global sulfur cycle. Sulfur occurs in various oxidation states ranging from +6 in sulfate to -2 in sulfide (H2S). Sulfate reduction can occur in both an energy consuming assimilatory pathway and an energy producing dissimilatory pathway. The assimilatory pathway, which is found in a wide range of organisms, produces reduced sulfur compounds for the biosynthesis of S-containing amino acids and does not lead to direct excretion of sulfide. In the dissimilatory pathway, which is restricted to obligatory anaerobic bacterial and archaeal lineages, sulfate (or sulfur) is the terminal electron acceptor of the respiratory chain producing large quantities of inorganic sulfide. Both pathways start from the activation of sulfate by reaction with ATP to form adenylyl sulfate (APS). In the assimilatory pathway APS is converted to 3'-phosphoadenylyl sulfate (PAPS) and then reduced to sulfite, and sulfite is further reduced to sulfide by the assimilatory sulfite reductase. In the dissimilatory pathway APS is directly reduced to sulfite, and sulfite is further reduced to sulfide by the dissimilatory sulfite reductase. The capacity for oxidation of sulfur is quite widespread among bacteria and archaea, comprising phototrophs and chemolithoautotrophs. The SOX (sulfur-oxidation) system is a well-known sulfur oxidation pathway and is found in both photosynthetic and non-photosynthetic sulfur-oxidizing bacteria. Green sulfur bacteria and purple sulfur bacteria carry out anoxygenic photosynthesis with reduced sulfur compounds such as sulfide and elemental sulfur, as well as thiosulfate (in some species with the SOX system), as the electron donor for photoautotrophic growth. In some chemolithoautotrophic sulfur oxidizers (such as Thiobacillus denitrificans), it has been suggested that dissimilatory sulfur reduction enzymes operate in the reverse direction, forming a sulfur oxidation pathway from sulfite to APS and then to sulfate.

Reactions:
- Sulfate <=> Adenylyl sulfate. ATP + Sulfate <=> Diphosphate + Adenylyl sulfate (R00529, EC 2.7.7.4). Catalysed by 3'-phosphoadenosine 5'-phosphosulfate synthase: papss2b (132826212), papss1 (132833374).
- Adenylyl sulfate => 3'-Phosphoadenylyl sulfate. ATP + Adenylyl sulfate <=> ADP + 3'-Phosphoadenylyl sulfate (R00509, EC 2.7.1.25). Catalysed by 3'-phosphoadenosine 5'-phosphosulfate synthase: papss2b, papss1.
- 3'-Phosphoadenylyl sulfate => Adenylyl sulfate. 3'-Phosphoadenylyl sulfate + H2O <=> Adenylyl sulfate + Orthophosphate (R00508, EC 3.1.3.7). Catalysed by 3'(2'), 5'-bisphosphate nucleotidase: bpnt1 (132819401); Golgi-resident PAP phosphatase: bpnt2 (132822730).
- Sulfite => Sulfate. Sulfite + Oxygen + H2O <=> Sulfate + Hydrogen peroxide (R00533, EC 1.8.3.1). Catalysed by sulfite oxidase: suox (132805719).
- Hydrogen sulfide => S-Sulfanylglutathione. Hydrogen sulfide + Glutathione + Quinone <=> S-Sulfanylglutathione + Hydroquinone (R11929, EC 1.8.5.8). Catalysed by eukaryotic sulfide quinone oxidoreductase: sqor (132834265).
- S-Sulfanylglutathione => Sulfite. S-Sulfanylglutathione + Oxygen + H2O <=> Glutathione + Sulfite (R08678, EC 1.13.11.18). Catalysed by sulfur dioxygenase: 132814492, 132833926.
- Methanethiol => Hydrogen sulfide. Methanethiol + Oxygen + H2O <=> Hydrogen sulfide + Formaldehyde + Hydrogen peroxide (R01851, EC 1.8.3.4). Catalysed by methanethiol oxidase: selenbp1 (132805582).
- Thiosulfate => Sulfite. Thiosulfate + Cyanide ion <=> Sulfite + Thiocyanate (R01931, EC 2.8.1.1). Catalysed by thiosulfate/3-mercaptopyruvate sulfurtransferase: 132831148, 132831325, 132831494.
